SUMO E3 ligases SUMOylate target proteins

Organism: Caenorhabditis elegans
Source: Reactome R-CEL-3108232; GO: protein sumoylation (GO:0016925)

Inferred computationally, by protein orthology, from the curated human pathway; names of forms and residue numbers follow that pathway's proteins.

Evidence (PubMed): 17000644, 20674646, 21252943, 19471022, 17763827, 24273646, 22811915, 21102611, 23503365, 23277067, 21693764, 23746258, 24016193

Part of: SUMOylation
Contains the pathways:
- SUMOylation of chromatin organization proteins
- SUMOylation of nuclear envelope proteins
- SUMOylation of DNA replication proteins
- SUMOylation of DNA damage response and repair proteins
- SUMOylation of intracellular receptors
- SUMOylation of RNA binding proteins
- SUMOylation of SUMOylation proteins
- SUMOylation of transcription cofactors
- SUMOylation of ubiquitinylation proteins
- SUMOylation of transcription factors

Genes (sub-pathways included) (84): A0A168H365, C10A4.1, C53D6.6, K09A11.1, R05D3.12, T02C1.2, Y105C5A.15, ZK1248.11, aptf-1, bed-3, cbp-1, cin-4, coh-1, ddx-17, djr-1.1, dve-1, fkh-9, gei-17, hda-1, hda-10, hda-2, hda-3, hda-4, hda-5, hda-6, him-1, his-1, hlh-30, hpk-1, hsr-9, let-418, mbd-2, nhl-2, nhl-3, nhr-2, nhr-23, nhr-25, nhr-258, nhr-3, nhr-38, nhr-7, nhr-85, nol-58, npp-1, npp-10, npp-11, npp-12, npp-13, npp-14, npp-15, npp-16, npp-18, npp-19, npp-2, npp-20, npp-21, npp-22, npp-23, npp-3, npp-5, npp-6, npp-7, npp-8, nse-1, nse-4, pcn-1, phm-2, pis-1, rae-1, ran-2, scc-3, sex-1, smc-3, smc-5, smc-6, smo-1, sptf-3, tam-1, top-1, top-2, ubc-9, unc-55, vhl-1, xpc-1